Biotin biosynthesis in Halorientalis pallida

Class: Cofactor biosynthesis. Proteins placed by automatic annotation (unreviewed entries).

Sub-pathway: biotin from 7,8-diaminononanoate
Step 1 of 2: dethiobiotin synthase (EC 6.3.3.3). Genes: bioD (EAF64_08830, A0A498KV25)
  (7R,8S)-7,8-diammoniononanoate + CO2 + ATP = (4R,5S)-dethiobiotin + ADP + phosphate + 3 H(+) [RHEA:15805]
Step 2 of 2: biotin synthase (EC 2.8.1.6). Genes: bioB (EAF64_08845, A0A498KXV7)
  (4R,5S)-dethiobiotin + (sulfur carrier)-SH + 2 reduced [2Fe-2S]-[ferredoxin] + 2 S-adenosyl-L-methionine = (sulfur carrier)-H + biotin + 2 5'-deoxyadenosine + 2 L-methionine + 2 oxidized [2Fe-2S]-[ferredoxin] [RHEA:22060]
